# Chromatin organisation > DNA methylation > ROS1-mediated DNA demethylation > ROS1-recruitment complex > methylation reader component MBD7

Organism: Solanum lycopersicum
Source: MapMan bin assignment (MapMan store resource 539)

Genes assigned to this bin (1):
- Solyc11g073080

Identifier: 12.5.3.2.1
Parent bin: Chromatin organisation > DNA methylation > ROS1-mediated DNA demethylation > ROS1-recruitment complex
